Organism: Castanea mollissima
Source: PlantRegMap

Genes with the motif in their promoter (1456):
augustus_masked-scaffold00026-abinit-gene-1.2, augustus_masked-scaffold00095-abinit-gene-1.9, augustus_masked-scaffold00105-abinit-gene-0.13, augustus_masked-scaffold00136-abinit-gene-1.3, augustus_masked-scaffold00147-abinit-gene-0.1, augustus_masked-scaffold00165-abinit-gene-0.0, augustus_masked-scaffold00167-abinit-gene-0.13, augustus_masked-scaffold00196-abinit-gene-0.0, augustus_masked-scaffold00223-abinit-gene-1.2, augustus_masked-scaffold00246-abinit-gene-1.4, augustus_masked-scaffold00275-abinit-gene-1.2, augustus_masked-scaffold00301-abinit-gene-1.0, augustus_masked-scaffold00317-abinit-gene-0.0, augustus_masked-scaffold00346-abinit-gene-0.8, augustus_masked-scaffold00408-abinit-gene-0.8, augustus_masked-scaffold00413-abinit-gene-0.1, augustus_masked-scaffold00457-abinit-gene-0.4, augustus_masked-scaffold00767-abinit-gene-0.2, augustus_masked-scaffold00822-abinit-gene-0.11, augustus_masked-scaffold00941-abinit-gene-0.9, augustus_masked-scaffold00986-abinit-gene-0.15, augustus_masked-scaffold01016-abinit-gene-0.13, augustus_masked-scaffold01037-abinit-gene-0.16, augustus_masked-scaffold01043-abinit-gene-0.2, augustus_masked-scaffold01057-abinit-gene-0.5,
augustus_masked-scaffold01080-abinit-gene-0.16, augustus_masked-scaffold01175-abinit-gene-0.3, augustus_masked-scaffold01244-abinit-gene-0.3, augustus_masked-scaffold01250-abinit-gene-0.7, augustus_masked-scaffold01341-abinit-gene-0.3, augustus_masked-scaffold01364-abinit-gene-0.1, augustus_masked-scaffold01392-abinit-gene-0.8, augustus_masked-scaffold01428-abinit-gene-0.2, augustus_masked-scaffold01462-abinit-gene-0.7, augustus_masked-scaffold01535-abinit-gene-0.10, augustus_masked-scaffold01963-abinit-gene-0.11, augustus_masked-scaffold01963-abinit-gene-0.12, augustus_masked-scaffold02172-abinit-gene-0.9, augustus_masked-scaffold02201-abinit-gene-0.10, augustus_masked-scaffold02315-abinit-gene-0.12, augustus_masked-scaffold02525-abinit-gene-0.3, augustus_masked-scaffold02550-abinit-gene-0.5, augustus_masked-scaffold02591-abinit-gene-0.4, augustus_masked-scaffold02635-abinit-gene-0.4, augustus_masked-scaffold02659-abinit-gene-0.7, augustus_masked-scaffold02747-abinit-gene-0.0, augustus_masked-scaffold02923-abinit-gene-0.9, augustus_masked-scaffold02931-abinit-gene-0.6, augustus_masked-scaffold03035-abinit-gene-0.7, augustus_masked-scaffold03263-abinit-gene-0.0,
augustus_masked-scaffold03273-abinit-gene-0.4, augustus_masked-scaffold03448-abinit-gene-0.0, augustus_masked-scaffold03679-abinit-gene-0.5, augustus_masked-scaffold03687-abinit-gene-0.0, augustus_masked-scaffold03701-abinit-gene-0.0, augustus_masked-scaffold03760-abinit-gene-0.0, augustus_masked-scaffold03784-abinit-gene-0.0, augustus_masked-scaffold04306-abinit-gene-0.2, augustus_masked-scaffold04478-abinit-gene-0.3, augustus_masked-scaffold04884-abinit-gene-0.5, augustus_masked-scaffold04994-abinit-gene-0.3, augustus_masked-scaffold05098-abinit-gene-0.9, augustus_masked-scaffold05148-abinit-gene-0.2, augustus_masked-scaffold05173-abinit-gene-0.4, augustus_masked-scaffold05791-abinit-gene-0.4, augustus_masked-scaffold06103-abinit-gene-0.0, augustus_masked-scaffold06149-abinit-gene-0.7, augustus_masked-scaffold06661-abinit-gene-0.0, augustus_masked-scaffold06846-abinit-gene-0.0, augustus_masked-scaffold06882-abinit-gene-0.2, augustus_masked-scaffold06903-abinit-gene-0.0, augustus_masked-scaffold07303-abinit-gene-0.3, augustus_masked-scaffold07665-abinit-gene-0.3, augustus_masked-scaffold07719-abinit-gene-0.1, augustus_masked-scaffold07981-abinit-gene-0.0,
augustus_masked-scaffold08324-abinit-gene-0.0, augustus_masked-scaffold08857-abinit-gene-0.6, augustus_masked-scaffold08962-abinit-gene-0.1, augustus_masked-scaffold09315-abinit-gene-0.0, augustus_masked-scaffold09452-abinit-gene-0.2, augustus_masked-scaffold09659-abinit-gene-0.2, augustus_masked-scaffold09793-abinit-gene-0.0, augustus_masked-scaffold10147-abinit-gene-0.1, augustus_masked-scaffold10665-abinit-gene-0.0, augustus_masked-scaffold11962-abinit-gene-0.4, augustus_masked-scaffold12653-abinit-gene-0.0, augustus_masked-scaffold13013-abinit-gene-0.1, augustus_masked-scaffold13079-abinit-gene-0.0, augustus_masked-scaffold13176-abinit-gene-0.0, augustus_masked-scaffold13275-abinit-gene-0.0, augustus_masked-scaffold13278-abinit-gene-0.4, augustus_masked-scaffold14823-abinit-gene-0.0, augustus_masked-scaffold15264-abinit-gene-0.0, augustus_masked-scaffold15514-abinit-gene-0.0, augustus_masked-scaffold15856-abinit-gene-0.0, augustus_masked-scaffold16030-abinit-gene-0.0, augustus_masked-scaffold16374-abinit-gene-0.0, augustus_masked-scaffold17212-abinit-gene-0.0, augustus_masked-scaffold17338-abinit-gene-0.0, augustus_masked-scaffold17750-abinit-gene-0.0,
augustus_masked-scaffold17887-abinit-gene-0.0, augustus_masked-scaffold18601-abinit-gene-0.1, augustus_masked-scaffold18601-abinit-gene-0.2, augustus_masked-scaffold19543-abinit-gene-0.0, augustus_masked-scaffold20780-abinit-gene-0.0, augustus_masked-scaffold20884-abinit-gene-0.0, augustus_masked-scaffold21152-abinit-gene-0.2, augustus_masked-scaffold22976-abinit-gene-0.0, augustus_masked-scaffold23944-abinit-gene-0.0, augustus_masked-scaffold24175-abinit-gene-0.0, augustus_masked-scaffold24535-abinit-gene-0.0, augustus_masked-scaffold26759-abinit-gene-0.0, augustus_masked-scaffold27339-abinit-gene-0.1, augustus_masked-scaffold33761-abinit-gene-0.0, augustus_masked-scaffold37485-abinit-gene-0.0, augustus_masked-scaffold39830-abinit-gene-0.0, augustus_masked-scaffold40257-abinit-gene-0.0, augustus_masked-scaffold40588-abinit-gene-0.0, g10011, g10159, g10209, g10263, g10447, g10459, g10476,
g10516, g10539, g10544, g1065, g10776, g10777, g10946, g10997, g111, g11139, g11159, g11198, g112, g11312, g11544, g11591, g11658, g11740, g11792, g11854, g11871, g1196, g11975, g1206, g12073,
g12170, g12177, g12223, g12314, g12340, g12362, g12416, g12439, g12503, g12542, g12590, g12591, g12592, g12602, g12620, g12648, g12683, g12715, g12741, g12878, g1289, g12904, g12931, g12953, g12954,
g12961, g1301, g13026, g13036, g13136, g13171, g13271, g13327, g13341, g13409, g13415, g13501, g13519, g13543, g1356, g13563, g13564, g13565, g13765, g13770, g13833, g13961, g13965, g13996, g14031,
g14056, g14070, g14148, g14153, g14223, g14257, g14384, g14461, g14604, g14615, g14715, g14834, g1499, g15026, g15063, g15098, g15240, g15264, g15350, g15464, g15665, g15724, g15755, g15767, g15774,
g15777, g15895, g15946, g15970, g16, g16077, g16236, g16272, g1629, g16416, g16472, g16568, g16667, g16668, g16740, g16765, g16767, g16803, g16878, g16902, g16975, g16978, g17, g17230, g17247,
g17350, g17420, g17431, g17468, g17478, g17502, g17555, g17634, g17709, g17759, g17760, g17777, g17828, g17901, g18129, g18200, g18212, g18341, g18434, g18621, g18632, g18678, g18696, g18811, g18996,
g19010, g19089, g19095, g19235, g19459, g19569, g19660, g19741, g19747, g19985, g20062, g20102, g20132, g20292, g20360, g20388, g20391, g20392, g20439, g20477, g20619, g20715, g20779, g21011, g21068,
g21069, g21268, g21274, g21335, g21340, g21368, g21433, g21449, g21550, g21577, g21647, g21650, g21653, g21694, g21695, g21747, g22168, g22205, g22281, g22420, g22459, g22575, g22594, g22679, g22719,
g22720, g22746, g22748, g22798, g22965, g22996, g23056, g23164, g23187, g2330, g23422, g23522, g23588, g23649, g23673, g23675, g23860, g23861, g23903, g2408, g24110, g24111, g24112, g24155, g24280,
g24382, g24432, g24495, g24737, g25216, g25273, g25275, g2533, g25450, g25635, g25817, g25828, g2588, g2589, g25925, g25974, g25995, g26008, g26180, g26189, g26265, g26327, g26384, g26488, g26492,
g26522, g26534, g26664, g26737, g26764, g26765, g26792, g27100, g27101, g2713, g2717, g27174, g2718, g27388, g2757, g27696, g27745, g2781, g27867, g27868, g27904, g27911, g27951, g28037, g2805,
g28165, g28256, g28433, g28440, g28441, g28443, g28463, g28563, g28591, g28606, g28612, g28868, g28988, g29112, g2913, g29139, g29412, g29413, g29415, g29444, g2945, g29481, g29490, g29569, g29621,
g29632, g29633, g2965, g29669, g29670, g29677, g29701, g29861, g30027, g30215, g30230, g3037, g30428, g30501, g30649, g30661, g30701, g3071, g30806, g30841, g30906, g3130, g31314, g31399, g31407,
g31472, g31495, g31711, g31825, g31828, g31843, g31934, g31966, g31992, g32014, g32015, g32019, g32142, g32160, g32192, g32199, g32221, g32226, g32235, g32324, g32364, g32453, g32466, g32520, g32535,
g32587, g32599, g32792, g3293, g33062, g33212, g33325, g33437, g33438, g33584, g33660, g33662, g33722, g33723, g33795, g33796, g33893, g33918, g34096, g34138, g34139, g34144, g34147, g34278, g34305,
g34330, g34331, g34364, g34372, g3439, g34436, g34566, g34616, g34713, g3475, g34867, g34876, g34879, g34900, g35000, g35028, g35029, g35032, g35079, g35101, g35111, g35120, g35139, g3528, g35308,
g35457, g35462, g35815, g35870, g36045, g36100, g36276, g36577, g36817, g36857, g37004, g37376, g37487, g37514, g37599, g37652, g37747, g37755, g37774, g37917, g37944, g38144, g3817, g38396, g38511,
g38545, g38564, g38639, g38643, g38784, g38796, g38877, g38921, g39101, g3913, g39195, g39203, g39238, g39293, g39343, g39398, g39437, g39476, g39518, g39519, g3953, g39577, g39632, g39633, g39701,
g39722, g39759, g39760, g39822, g39850, g40144, g4016, g40221, g4028, g40368, g40432, g40635, g40728, g40745, g40798, g40799, g40858, g40967, g40968, g40995, g41051, g41115, g41374, g41501, g41502,
g41758, g41826, g4204, g42065, g42171, g42246, g42314, g42351, g42440, g42452, g42523, g42546, g42717, g42771, g42799, g42858, g42921, g42930, g42934, g42965, g43014, g43074, g4322, g43371, g4339,
g4340, g43460, g43487, g43594, g43616, g43642, g43726, g43727, g43786, g43805, g43831, g44, g44018, g44103, g44115, g44165, g44217, g44339, g44402, g44421, g44450, g44451, g44502, g44607, g44632,
g44729, g44828, g44891, g44913, g44934, g44982, g45068, g45178, g45179, g45515, g45622, g45629, g45650, g45878, g46004, g46034, g46052, g46140, g46161, g46499, g46726, g46763, g46795, g46796, g47242,
g47274, g4732, g47405, g47439, g4744, g47489, g47534, g47613, g47637, g4764, g47658, g47664, g47695, g47742, g47743, g47830, g47987, g47993, g48063, g48111, g48118, g48157, g48236, g48258, g48290,
g48341, g48376, g48623, g48708, g48915, g48963, g48976, g49016, g4909, g4918, g49189, g49227, g49230, g49247, g49328, g49392, g49422, g49548, g49552, g49603, g49711, g49712, g49845, g49855, g49862,
g49886, g49921, g50025, g50080, g50082, g50122, g50240, g50288, g50322, g50327, g50433, g50438, g50498, g50619, g50620, g50629, g5074, g50805, g50842, g50849, g50850, g50892, g50932, g51023, g51102,
g51166, g51224, g51229, g51254, g51255, g51308, g51348, g51404, g51405, g5155, g51578, g51866, g5188, g51935, g52023, g522, g52207, g52382, g52521, g5253, g52671, g52682, g52756, g52776, g52777,
g52839, g52878, g52967, g52995, g53188, g53206, g53288, g53343, g53414, g53526, g53654, g53660, g53741, g53793, g53838, g5387, g53993, g54011, g54014, g54049, g54145, g54209, g54270, g54277, g54291,
g54317, g54426, g54452, g54546, g54602, g54740, g54778, g54888, g5490, g5491, g54930, g55024, g55034, g55166, g55174, g55195, g55248, g55252, g55334, g55351, g55524, g55686, g55740, g55773, g55897,
g5601, g56071, g56150, g56358, g56412, g56515, g56578, g56581, g56621, g56722, g56795, g56822, g56823, g57033, g57071, g5712, g57186, g57285, g57308, g57444, g57680, g57722, g57752, g57756, g57855,
g57969, g58029, g58089, g58174, g58243, g58303, g58437, g58561, g58623, g58630, g58643, g58665, g58698, g58806, g58984, g59001, g59006, g59007, g59279, g59292, g59308, g59309, g59311, g59500, g59574,
g596, g59724, g59805, g59839, g6014, g60146, g60229, g60288, g60517, g60607, g6070, g60929, g61166, g61273, g61289, g61623, g6172, g61842, g61876, g61942, g62085, g62118, g6213, g62184, g62275,
g62292, g62328, g62329, g62364, g62531, g62634, g62635, g62726, g62827, g6289, g63005, g6301, g63040, g63072, g63133, g63188, g63304, g63456, g63474, g63486, g63658, g63708, g63871, g64016, g64224,
g64272, g64381, g64393, g64405, g64439, g64498, g64663, g64825, g64841, g64863, g64864, g64909, g64990, g64991, g65, g65076, g6521, g65246, g6532, g65428, g65595, g65686, g65690, g65691, g65734,
g65847, g65926, g65943, g65981, g65997, g66077, g66117, g66377, g66403, g66463, g66533, g66573, g66593, g66594, g66601, g66774, g66781, g66805, g66875, g67107, g67115, g67315, g67333, g67346, g6745,
g67526, g67669, g67672, g6769, g67815, g67851, g67890, g68091, g68144, g68169, g68254, g68298, g68300, g68304, g68392, g68404, g6850, g6851, g68588, g68761, g68783, g68874, g68966, g68995, g69168,
g69190, g69275, g69526, g69557, g69770, g69999, g7002, g7012, g7013, g70131, g70227, g70452, g70524, g70525, g70623, g7071, g70772, g71044, g71045, g71084, g71183, g71264, g71271, g71288, g71325,
g71349, g71412, g7145, g71549, g71638, g71950, g71999, g7206, g72074, g72112, g72163, g7226, g72556, g72652, g7267, g72849, g73159, g73192, g73230, g73394, g73703, g73951, g73973, g73974, g7399,
g74146, g74453, g74561, g74562, g7483, g74966, g75052, g75133, g75303, g75317, g75324, g75444, g75445, g75523, g7575, g76005, g76088, g76412, g76455, g7652, g7655, g7656, g76619, g7666, g76915,
g76926, g76927, g770, g77011, g77052, g77061, g77072, g77095, g77233, g77257, g77258, g77373, g77735, g77795, g77819, g77834, g78000, g78121, g78232, g78240, g7833, g78334, g7834, g78370, g78388,
g7849, g78505, g7866, g78703, g78963, g78974, g78980, g790, g7905, g79120, g79180, g79223, g79388, g79490, g79715, g79811, g7996, g80221, g80247, g8111, g8136, g8160, g8238, g828, g8304,
g8381, g8412, g8413, g8663, g8686, g8746, g8751, g8759, g90, g9101, g9241, g927, g9329, g9337, g9379, g940, g966, g97, g9746, g9872, g9916, g9925, maker-scaffold00011-augustus-gene-2.42, maker-scaffold00013-snap-gene-1.58, maker-scaffold00029-augustus-gene-0.34,
maker-scaffold00033-snap-gene-1.42, maker-scaffold00034-augustus-gene-2.7, maker-scaffold00125-snap-gene-0.40, maker-scaffold00133-snap-gene-1.31, maker-scaffold00135-snap-gene-1.38, maker-scaffold00148-augustus-gene-1.12, maker-scaffold00199-augustus-gene-1.19, maker-scaffold00200-snap-gene-0.54, maker-scaffold00210-snap-gene-0.26, maker-scaffold00219-augustus-gene-1.12, maker-scaffold00229-snap-gene-1.27, maker-scaffold00284-augustus-gene-1.10, maker-scaffold00293-snap-gene-0.38, maker-scaffold00315-augustus-gene-1.26, maker-scaffold00355-augustus-gene-0.29, maker-scaffold00389-snap-gene-0.23, maker-scaffold00391-augustus-gene-0.43, maker-scaffold00393-snap-gene-1.16, maker-scaffold00423-augustus-gene-0.25, maker-scaffold00424-augustus-gene-1.6, maker-scaffold00458-augustus-gene-0.38, maker-scaffold00513-augustus-gene-1.17, maker-scaffold00534-augustus-gene-1.4, maker-scaffold00553-snap-gene-0.49, maker-scaffold00591-snap-gene-0.54,
maker-scaffold00592-snap-gene-0.53, maker-scaffold00613-augustus-gene-1.3, maker-scaffold00640-augustus-gene-0.46, maker-scaffold00652-snap-gene-0.43, maker-scaffold00668-snap-gene-0.46, maker-scaffold00698-snap-gene-0.37, maker-scaffold00778-snap-gene-0.39, maker-scaffold00784-augustus-gene-0.32, maker-scaffold00791-snap-gene-0.38, maker-scaffold00802-snap-gene-0.44, maker-scaffold00803-snap-gene-0.44, maker-scaffold00806-snap-gene-0.58, maker-scaffold00819-augustus-gene-0.46, maker-scaffold00853-snap-gene-0.38, maker-scaffold00863-snap-gene-0.35, maker-scaffold00878-augustus-gene-0.35, maker-scaffold00903-augustus-gene-0.33, maker-scaffold00940-augustus-gene-0.40, maker-scaffold00980-snap-gene-0.41, maker-scaffold01040-augustus-gene-0.24, maker-scaffold01052-snap-gene-0.32, maker-scaffold01064-snap-gene-0.50, maker-scaffold01068-augustus-gene-0.34, maker-scaffold01085-snap-gene-0.50, maker-scaffold01087-snap-gene-0.37,
maker-scaffold01105-augustus-gene-0.41, maker-scaffold01129-augustus-gene-0.37, maker-scaffold01151-augustus-gene-0.29, maker-scaffold01176-snap-gene-0.40, maker-scaffold01185-augustus-gene-0.30, maker-scaffold01218-augustus-gene-0.43, maker-scaffold01252-snap-gene-0.48, maker-scaffold01291-snap-gene-0.30, maker-scaffold01308-snap-gene-0.35, maker-scaffold01318-snap-gene-0.38, maker-scaffold01330-snap-gene-0.38, maker-scaffold01380-snap-gene-0.37, maker-scaffold01414-snap-gene-0.33, maker-scaffold01427-augustus-gene-0.24, maker-scaffold01470-augustus-gene-0.25, maker-scaffold01580-snap-gene-0.34, maker-scaffold01596-snap-gene-0.42, maker-scaffold01611-augustus-gene-0.30, maker-scaffold01628-snap-gene-0.28, maker-scaffold01741-augustus-gene-0.21, maker-scaffold01780-augustus-gene-0.16, maker-scaffold02002-augustus-gene-0.33, maker-scaffold02069-augustus-gene-0.15, maker-scaffold02248-snap-gene-0.37, maker-scaffold02273-snap-gene-0.31,
maker-scaffold02334-snap-gene-0.23, maker-scaffold02372-augustus-gene-0.37, maker-scaffold02520-snap-gene-0.24, maker-scaffold02549-snap-gene-0.31, maker-scaffold02597-augustus-gene-0.28, maker-scaffold02650-augustus-gene-0.19, maker-scaffold02659-augustus-gene-0.27, maker-scaffold02680-snap-gene-0.39, maker-scaffold02690-augustus-gene-0.15, maker-scaffold02695-augustus-gene-0.27, maker-scaffold02712-augustus-gene-0.32, maker-scaffold02730-snap-gene-0.34, maker-scaffold02893-snap-gene-0.48, maker-scaffold02895-augustus-gene-0.22, maker-scaffold02910-snap-gene-0.22, maker-scaffold02953-augustus-gene-0.20, maker-scaffold02961-snap-gene-0.24, maker-scaffold03055-augustus-gene-0.22, maker-scaffold03090-snap-gene-0.27, maker-scaffold03225-augustus-gene-0.17, maker-scaffold03258-augustus-gene-0.20, maker-scaffold03292-augustus-gene-0.14, maker-scaffold03323-augustus-gene-0.20, maker-scaffold03330-snap-gene-0.23, maker-scaffold03378-augustus-gene-0.28,
maker-scaffold03409-augustus-gene-0.16, maker-scaffold03466-snap-gene-0.16, maker-scaffold03486-augustus-gene-0.14, maker-scaffold03552-augustus-gene-0.17, maker-scaffold03560-augustus-gene-0.7, maker-scaffold03577-snap-gene-0.25, maker-scaffold03637-snap-gene-0.15, maker-scaffold03641-augustus-gene-0.10, maker-scaffold03659-augustus-gene-0.22, maker-scaffold03662-snap-gene-0.18, maker-scaffold03702-augustus-gene-0.17, maker-scaffold03730-augustus-gene-0.11, maker-scaffold03788-augustus-gene-0.25, maker-scaffold03814-augustus-gene-0.23, maker-scaffold03896-augustus-gene-0.16, maker-scaffold03906-snap-gene-0.17, maker-scaffold04025-augustus-gene-0.23, maker-scaffold04077-snap-gene-0.7, maker-scaffold04079-snap-gene-0.21, maker-scaffold04173-augustus-gene-0.12, maker-scaffold04215-augustus-gene-0.14, maker-scaffold04224-augustus-gene-0.20, maker-scaffold04274-snap-gene-0.25, maker-scaffold04276-snap-gene-0.24, maker-scaffold04359-augustus-gene-0.11,
maker-scaffold04411-snap-gene-0.16, maker-scaffold04702-snap-gene-0.14, maker-scaffold04718-snap-gene-0.18, maker-scaffold04754-augustus-gene-0.13, maker-scaffold04757-snap-gene-0.19, maker-scaffold04876-snap-gene-0.26, maker-scaffold04941-augustus-gene-0.14, maker-scaffold04952-augustus-gene-0.21, maker-scaffold05046-snap-gene-0.12, maker-scaffold05138-snap-gene-0.15, maker-scaffold05171-augustus-gene-0.16, maker-scaffold05275-snap-gene-0.9, maker-scaffold05295-augustus-gene-0.26, maker-scaffold05298-snap-gene-0.18, maker-scaffold05392-snap-gene-0.14, maker-scaffold05403-augustus-gene-0.16, maker-scaffold05403-snap-gene-0.22, maker-scaffold05526-augustus-gene-0.18, maker-scaffold05754-snap-gene-0.15, maker-scaffold05774-augustus-gene-0.11, maker-scaffold05893-snap-gene-0.17, maker-scaffold05953-snap-gene-0.11, maker-scaffold05969-snap-gene-0.12, maker-scaffold06057-snap-gene-0.13, maker-scaffold06107-augustus-gene-0.13,
maker-scaffold06147-snap-gene-0.7, maker-scaffold06168-augustus-gene-0.19, maker-scaffold06274-augustus-gene-0.10, maker-scaffold06413-augustus-gene-0.8, maker-scaffold06545-snap-gene-0.11, maker-scaffold06562-snap-gene-0.23, maker-scaffold06569-augustus-gene-0.19, maker-scaffold06577-augustus-gene-0.7, maker-scaffold06665-augustus-gene-0.11, maker-scaffold06670-snap-gene-0.21, maker-scaffold06745-snap-gene-0.16, maker-scaffold06774-augustus-gene-0.13, maker-scaffold06858-augustus-gene-0.6, maker-scaffold06928-augustus-gene-0.20, maker-scaffold07089-snap-gene-0.23, maker-scaffold07204-augustus-gene-0.5, maker-scaffold07280-augustus-gene-0.10, maker-scaffold07308-augustus-gene-0.9, maker-scaffold07566-snap-gene-0.15, maker-scaffold07602-snap-gene-0.10, maker-scaffold07689-augustus-gene-0.9, maker-scaffold07916-augustus-gene-0.8, maker-scaffold07939-augustus-gene-0.10, maker-scaffold08012-snap-gene-0.19, maker-scaffold08093-augustus-gene-0.4,
maker-scaffold08243-snap-gene-0.15, maker-scaffold08329-snap-gene-0.16, maker-scaffold08390-augustus-gene-0.8, maker-scaffold08448-augustus-gene-0.9, maker-scaffold08490-augustus-gene-0.14, maker-scaffold08587-augustus-gene-0.10, maker-scaffold08761-snap-gene-0.14, maker-scaffold08774-snap-gene-0.6, maker-scaffold08819-snap-gene-0.11, maker-scaffold08879-snap-gene-0.14, maker-scaffold09080-augustus-gene-0.4, maker-scaffold09206-augustus-gene-0.19, maker-scaffold09377-snap-gene-0.9, maker-scaffold09519-snap-gene-0.11, maker-scaffold09530-augustus-gene-0.9, maker-scaffold09716-snap-gene-0.6, maker-scaffold09724-snap-gene-0.7, maker-scaffold09760-augustus-gene-0.9, maker-scaffold09854-augustus-gene-0.9, maker-scaffold09905-snap-gene-0.7, maker-scaffold09942-snap-gene-0.12, maker-scaffold10091-augustus-gene-0.5, maker-scaffold10151-snap-gene-0.6, maker-scaffold10210-snap-gene-0.8, maker-scaffold10228-snap-gene-0.6,
maker-scaffold10314-snap-gene-0.14, maker-scaffold10840-augustus-gene-0.8, maker-scaffold10852-snap-gene-0.14, maker-scaffold10881-snap-gene-0.12, maker-scaffold10925-augustus-gene-0.5, maker-scaffold11139-snap-gene-0.7, maker-scaffold11258-snap-gene-0.2, maker-scaffold11462-snap-gene-0.14, maker-scaffold11878-snap-gene-0.3, maker-scaffold12140-augustus-gene-0.4, maker-scaffold12203-snap-gene-0.11, maker-scaffold12633-augustus-gene-0.8, maker-scaffold12642-snap-gene-0.6, maker-scaffold12825-snap-gene-0.11, maker-scaffold12846-snap-gene-0.6, maker-scaffold13024-snap-gene-0.6, maker-scaffold13585-snap-gene-0.9, maker-scaffold13782-snap-gene-0.12, maker-scaffold13815-augustus-gene-0.4, maker-scaffold13820-snap-gene-0.4, maker-scaffold13960-augustus-gene-0.5, maker-scaffold14251-snap-gene-0.2, maker-scaffold14353-augustus-gene-0.7, maker-scaffold14398-augustus-gene-0.0, maker-scaffold14623-augustus-gene-0.3,
maker-scaffold14636-augustus-gene-0.6, maker-scaffold14645-snap-gene-0.4, maker-scaffold14802-snap-gene-0.6, maker-scaffold14938-snap-gene-0.7, maker-scaffold15186-snap-gene-0.7, maker-scaffold15424-snap-gene-0.9, maker-scaffold15698-snap-gene-0.0, maker-scaffold15839-augustus-gene-0.7, maker-scaffold15866-snap-gene-0.10, maker-scaffold16361-snap-gene-0.6, maker-scaffold16605-snap-gene-0.5, maker-scaffold16624-augustus-gene-0.3, maker-scaffold16759-snap-gene-0.6, maker-scaffold17183-augustus-gene-0.5, maker-scaffold17517-augustus-gene-0.4, maker-scaffold17562-snap-gene-0.6, maker-scaffold17653-snap-gene-0.2, maker-scaffold17968-augustus-gene-0.6, maker-scaffold18017-snap-gene-0.4, maker-scaffold18467-augustus-gene-0.3, maker-scaffold18745-snap-gene-0.9, maker-scaffold18954-snap-gene-0.3, maker-scaffold19606-snap-gene-0.4, maker-scaffold19766-augustus-gene-0.4, maker-scaffold19921-augustus-gene-0.4,
maker-scaffold21263-augustus-gene-0.4, maker-scaffold21566-augustus-gene-0.4, maker-scaffold22449-snap-gene-0.4, maker-scaffold23751-snap-gene-0.3, maker-scaffold24658-augustus-gene-0.3, maker-scaffold24784-snap-gene-0.3, maker-scaffold25179-snap-gene-0.6, maker-scaffold25653-snap-gene-0.3, maker-scaffold29928-augustus-gene-0.0, maker-scaffold35420-snap-gene-0.1, snap_masked-scaffold00129-abinit-gene-0.17, snap_masked-scaffold00497-abinit-gene-0.27, snap_masked-scaffold00905-abinit-gene-0.40, snap_masked-scaffold01148-abinit-gene-0.17, snap_masked-scaffold01164-abinit-gene-0.19, snap_masked-scaffold01204-abinit-gene-0.37, snap_masked-scaffold01247-abinit-gene-0.31, snap_masked-scaffold01354-abinit-gene-0.37, snap_masked-scaffold02352-abinit-gene-0.10, snap_masked-scaffold02531-abinit-gene-0.8, snap_masked-scaffold03506-abinit-gene-0.8, snap_masked-scaffold03710-abinit-gene-0.18, snap_masked-scaffold03981-abinit-gene-0.7, snap_masked-scaffold04125-abinit-gene-0.9, snap_masked-scaffold04242-abinit-gene-0.6,
snap_masked-scaffold04346-abinit-gene-0.15, snap_masked-scaffold05752-abinit-gene-0.10, snap_masked-scaffold05848-abinit-gene-0.9, snap_masked-scaffold05995-abinit-gene-0.10, snap_masked-scaffold06299-abinit-gene-0.5, snap_masked-scaffold06349-abinit-gene-0.10, snap_masked-scaffold06587-abinit-gene-0.8, snap_masked-scaffold08360-abinit-gene-0.4, snap_masked-scaffold08559-abinit-gene-0.6, snap_masked-scaffold08584-abinit-gene-0.10, snap_masked-scaffold08891-abinit-gene-0.5, snap_masked-scaffold09249-abinit-gene-0.11, snap_masked-scaffold09324-abinit-gene-0.6, snap_masked-scaffold09854-abinit-gene-0.4, snap_masked-scaffold10029-abinit-gene-0.7, snap_masked-scaffold10666-abinit-gene-0.3, snap_masked-scaffold11460-abinit-gene-0.6, snap_masked-scaffold11663-abinit-gene-0.7, snap_masked-scaffold11783-abinit-gene-0.4, snap_masked-scaffold13361-abinit-gene-0.3, snap_masked-scaffold13820-abinit-gene-0.2, snap_masked-scaffold15635-abinit-gene-0.3, snap_masked-scaffold17256-abinit-gene-0.3, snap_masked-scaffold18902-abinit-gene-0.2, snap_masked-scaffold19072-abinit-gene-0.0,
snap_masked-scaffold19118-abinit-gene-0.1, snap_masked-scaffold20436-abinit-gene-0.1, snap_masked-scaffold24978-abinit-gene-0.2, snap_masked-scaffold27308-abinit-gene-0.1, snap_masked-scaffold29845-abinit-gene-0.2, snap_masked-scaffold36924-abinit-gene-0.0

Regulon: maker-scaffold03354-snap-gene-0.28 targets
